Organism: Actinidia chinensis
Source: MapMan bin assignment (PLAZA 5.0)

Genes assigned to this bin (1):
- Actinidia23138

MapMan bin: Photosynthesis > photophosphorylation > chlororespiration > NADH dehydrogenase-like (NDH) complex > electron donor-binding subcomplex E > component NdhV
Identifier: 1.1.8.1.5.4
Parent bin: Photosynthesis > photophosphorylation > chlororespiration > NADH dehydrogenase-like (NDH) complex > electron donor-binding subcomplex E
